S-adenosyl-L-methionine cycle

Organism: Capsicum annuum
Source: Plant Reactome R-CAN-1119501; GO: L-methionine cycle (GO:0033353)

Inferred computationally, by protein orthology, from the curated rice pathway; names of forms and residue numbers follow that pathway's proteins.

Parent pathway: Amino acid metabolism

Steps in order:

(1) 5-methyltetrahydropteroyltriglutamate--homocysteine S-methyltransferase
Reaction: LHCYS + 5-methyltetrahydropteroyltri-L-glutamate -> L-Met + tetrahydropteroyltri-L-glutamate
Takes place in: cytosol
Catalyst: Homologues of 5-methyltetrahydropteroyltriglutamate--homocysteine methyltransferase (LOC_OS12G42876.1), 5-methyltetrahydropteroyltriglutamate-homocysteine S-methyltransferase activity (EC 2.1.1.14)
Where:
  LHCYS = L-homocysteine
  5-methyltetrahydropteroyltri-L-glutamate = 5-methyltetrahydropteroyltri-L-glutamic acid
  L-Met = L-methionine zwitterion
  tetrahydropteroyltri-L-glutamate = tetrahydropteroyltri-L-glutamic acid
  Homologues of 5-methyltetrahydropteroyltriglutamate--homocysteine methyltransferase (LOC_OS12G42876.1) = any of T459_26355, T459_01882
Follows, from another pathway: cystathionine beta-lyase (in Methionine biosynthesis II)
Leads to: step 2

(2) Methionine adenosyltransferase
Reaction: L-Met + ATP + H2O -> AdoMet + Pi + PPi
Takes place in: cytosol
Catalyst: LOC107850602, methionine adenosyltransferase activity (EC 2.5.1.6)
Where:
  AdoMet = S-adenosyl-L-methionine zwitterion
Leads on, in another pathway, to: 1-aminocyclopropane-1-carboxylate synthase (in Methionine salvage pathway)

Participating genes (3): LOC107850602, T459_01882, T459_26355